A KEGG organism pathway
Organism: Stomoxys calcitrans (stable fly) (Eukaryotes > Animals > Insects > Diptera)
Projected from a reference pathway through KEGG orthologs, so not all of it need apply to this organism.
Only part of this genome's gene assignments is listed here.

[Interactions and regulation (reference wiring, genes placed by orthology)]
  Rab5 binds Pi3K59F.
  The complex of Dhc64C/btv/Dlic + Rab7 binds alphaTub67C/alphaTub84B/106084237 [TUBA].

[Genes]
  Pi3K59F (106086648): phosphatidylinositol 3-kinase catalytic subunit type 3 [K00914; EC 2.7.1.137]
  fab1 (106089801): putative 1-phosphatidylinositol 3-phosphate 5-kinase isoform X1 [K00921; EC 2.7.1.150]
  Pi3K92E (106080751): phosphatidylinositol 4,5-bisphosphate 3-kinase catalytic subunit beta isoform [K00922; EC 2.7.1.153]
  Alp13 (106082205): alkaline phosphatase 4 [K01077; EC 3.1.3.1]
  Alp6 (106088018): membrane-bound alkaline phosphatase [K01077; EC 3.1.3.1]
  106088612: membrane-bound alkaline phosphatase [K01077; EC 3.1.3.1]
  Alp11 (106088781): alkaline phosphatase [K01077; EC 3.1.3.1]
  106092923: alkaline phosphatase [K01077; EC 3.1.3.1]
  106095123: alkaline phosphatase [K01077; EC 3.1.3.1]
  106096013: membrane-bound alkaline phosphatase [K01077; EC 3.1.3.1]
  CtsB (106091274): cathepsin B [K01363; EC 3.4.22.1]
  106083421: cathepsin K [K01371; EC 3.4.22.38]
  106088351: lysosomal aspartic protease [K01379; EC 3.4.23.5]
  106088352: lysosomal aspartic protease [K01379; EC 3.4.23.5]
  106088354: lysosomal aspartic protease [K01379; EC 3.4.23.5]
  shi (106092708): dynamin isoform X1 [K01528; EC 3.6.5.5]
  VhaSFD (106092989): V-type proton ATPase subunit H [K02144]
  106080686: V-type proton ATPase catalytic subunit A isoform 2 [K02145; EC 7.1.2.2]
  106083604: V-type proton ATPase catalytic subunit A isoform 1 [K02145; EC 7.1.2.2]
  106091039: V-type proton ATPase catalytic subunit A isoform 2-like [K02145; EC 7.1.2.2]
  VhaAC39-1 (106085495): V-type H+-transporting ATPase subunit d [K02146]
  Vha55 (106082125): V-type proton ATPase subunit B [K02147]
  106085191: V-type proton ATPase subunit C [K02148]
  Vha36-1 (106087432): V-type proton ATPase subunit D 1 [K02149]
  106089131: V-type proton ATPase subunit D-like [K02149]
  Vha26 (106093790): V-type proton ATPase subunit E [K02150]
  Vha14-1 (106082731): V-type proton ATPase subunit F 1 [K02151]
  106082883: V-type proton ATPase subunit F-like [K02151]
  Vha13 (106087216): V-type proton ATPase subunit G [K02152]
  Vha100-1 (106084259): V-type proton ATPase 116 kDa subunit a 1 isoform X1 [K02154]
  Vha16-1 (106096287): V-type proton ATPase 16 kDa proteolipid subunit c [K02155]
  Pi3K21B (106081749): phosphatidylinositol 3-kinase regulatory subunit gamma [K02649]
  VhaPPA1-1 (106090985): V-type H+-transporting ATPase 21kDa proteolipid subunit [K03661]
  VhaAC45 (106092259): V-type H+-transporting ATPase S1 subunit [K03662]
  106090714: mannose-binding lectin [K03991]
  Rac1 (106084831): ras-related protein Rac1 [K04392]
  RhoL (106088987): ras-like GTP-binding protein RhoL isoform X1 [K04392]
  106095220: ras-related protein rac-2-like [K04392]
  Mtl (106095784): ras-related C3 botulinum toxin substrate 1 isoform X1 [K04392]
  Rac2 (131994992): ras-related protein Rac2 [K04392]
  DCTN1-p150 (106086955): dynactin subunit 1 [K04648]
  Tsp (106086296): cartilage oligomeric matrix protein isoform X1 [K04659]
  106082696: actin-5C [K05692]
  106087830: actin-5C [K05692]
  106087141: integrin beta-PS isoform X1 [K05719]
  106087148: integrin beta-PS [K05719]
  106081332: 23 kDa integral membrane protein [K06497]
  106081338: 23 kDa integral membrane protein-like [K06497]
  106081348: 23 kDa integral membrane protein [K06497]
  106081361: 23 kDa integral membrane protein-like isoform X1 [K06497]
  106081368: 23 kDa integral membrane protein-like [K06497]
  106085295: CD63 antigen [K06497]
  106087354: CD63 antigen [K06497]
  Lamp1 (106091584): lysosome-associated membrane glycoprotein 1 isoform X1 [K06528]
  106084111: protein transport protein Sec61 gamma-2 subunit [K07342]
  106084237: tubulin alpha-2 chain [K07374]
  alphaTub67C (106084964): tubulin alpha-4 chain [K07374]
  alphaTub84B (106090994): tubulin alpha-1 chain [K07374]
  106095221: ras-related protein Rac1-like [K07860]
  Rab27 (106095667): ras-related protein Rab-27A [K07885]
  Rab5 (106082453): ras-related protein Rab-5B [K07888]
  Rab7 (106089389): ras-related protein rab7 [K07897; EC 3.6.5.2]
  Cnx99A (106085563): calnexin isoform X1 [K08054]
  106092809: calreticulin [K08057]
  Vps15 (106089185): phosphoinositide 3-kinase regulatory subunit 4 [K08333; EC 2.7.11.1]
  Atg6 (106089311): beclin-1-like protein [K08334]
  Atg12 (106086419): autophagy protein 12-like [K08336]
  Atg7 (106080402): ubiquitin-like modifier-activating enzyme ATG7 [K08337]
  Atg5 (106084438): autophagy protein 5 [K08339]
  Atg8a (106084198): gamma-aminobutyric acid receptor-associated protein [K08341]
  Atg4a (106080953): cysteine protease ATG4B isoform X1 [K08342; EC 3.4.22.-]
  Atg4b (106095718): cysteine protease ATG4D isoform X1 [K08342; EC 3.4.22.-]
  Atg3 (106092881): ubiquitin-like-conjugating enzyme ATG3 [K08343]
  Syx7 (106092014): syntaxin-7 [K08488]
  Syx18 (106088286): syntaxin-18 [K08492]
  Vamp7 (106082434): vesicle-associated membrane protein 7 [K08515]
  Sec22 (106085659): vesicle-trafficking protein SEC22b-B [K08517]
  Sec61beta (106096300): protein transport protein Sec61 subunit beta [K09481]
  Dhc64C (106091938): dynein cytoplasmic 1 heavy chain [K10413]
  btv (106089469): dynein cytoplasmic 2 heavy chain [K10414]
  Dlic (106085488): cytoplasmic dynein 1 light intermediate chain 2 [K10416]
  106085073: dynein cytoplasmic 2 light intermediate chain [K10417]
  106093078: dynein light chain LC8-type [K10418]
  robl (106080919): dynein light chain roadblock-type 2 [K10419]
  106081235: dynein light chain roadblock-type 2-like [K10419]
  106081236: dynein light chain roadblock-type 1-like [K10419]
  Dlc90F (106084044): dynein light chain Tctex-type 1/3 [K10420]
  DCTN2-p50 (106094667): dynactin 2 [K10424]
  DCTN3-p24 (106083613): dynactin 3 [K10425]
  DCTN4-p62 (106086921): dynactin 4 [K10426]
  DCTN5-p25 (106090212): dynactin 5 [K10427]
  DCTN6-p27 (106080886): dynactin 6 [K10428]
  Sec61alpha (106086171): protein transport protein Sec61 subunit alpha [K10956]
  superdeath (106084444): aminopeptidase N [K11140; EC 3.4.11.2]
  106086704: aminopeptidase N-like [K11140; EC 3.4.11.2]
  106086705: aminopeptidase N-like [K11140; EC 3.4.11.2]
  106086712: aminopeptidase N isoform X1 [K11140; EC 3.4.11.2]
  106091994: aminopeptidase N [K11140; EC 3.4.11.2]
  106091996: aminopeptidase N [K11140; EC 3.4.11.2]
  106092144: aminopeptidase N [K11140; EC 3.4.11.2]
  106092145: aminopeptidase N [K11140; EC 3.4.11.2]
  106092899: aminopeptidase N [K11140; EC 3.4.11.2]
  106095290: aminopeptidase N [K11140; EC 3.4.11.2]
  Hrs (106090850): hepatocyte growth factor-regulated tyrosine kinase substrate isoform X1 [K12182]
  Nos (106083069): nitric-oxide synthase, brain [K13240; EC 1.14.13.39]
  Syb (106084584): synaptobrevin isoform X1 [K13504]
  106091448: neuronal synaptobrevin isoform X1 [K13504]
  131997595: lysozyme 1 [K13915; EC 3.2.1.17]
  131998157: lysozyme 2-like [K13915; EC 3.2.1.17]
  Arp1 (106086870): centractin [K16575]
  Arp10 (106087915): actin-related protein 10 [K16576]
  Atg16 (106093040): autophagy-related protein 16 isoform X1 [K17890]
  Rubicon (106087427): run domain Beclin-1-interacting and cysteine-rich domain-containing protein [K19330]
  Rabex-5 (106091811): rab5 GDP\/GTP exchange factor [K20131]
  Vps11 (106084142): vacuolar protein sorting-associated protein 11 homolog [K20179]
  Vps16A (106082194): vacuolar protein sorting-associated protein 16 homolog [K20180]
  dor (106081318): vacuolar protein sorting-associated protein 18 homolog [K20181]
  car (106083563): vacuolar protein sorting-associated protein 33A [K20182]
  Vps39 (106080422): vam6\/Vps39-like protein [K20183]
  lt (106084397): vacuolar protein sorting-associated protein 41 homolog [K20184]
  Mon1 (106090341): vacuolar fusion protein MON1 homolog A [K20195]
  Uvrag (106086781): UV radiation resistance-associated gene protein [K21249]
  Ccz1 (106090946): vacuolar fusion protein CCZ1 homolog [K27045]
  Gapvd1 (106085105): receptor-mediated endocytosis protein 6 homolog [K27566]

Name of this pathway: Phagosome - Stomoxys calcitrans (stable fly)
KEGG pathway scac04145
Class: Cellular Processes > Transport and catabolism
